Organism: Musa acuminata
Source: MapMan bin assignment (PLAZA 5.0)

Genes assigned to this bin (5):
Ma04_g06950, Ma08_g31780, Ma11_g18130, Ma03_g31000, Ma07_g18690

MapMan bin: Solute transport > carrier-mediated transport > MOP superfamily > MATE family > metal-citrate complex transporter (FRD)
Identifier: 24.2.4.1.3
Parent bin: Solute transport > carrier-mediated transport > MOP superfamily > MATE family
